Organism: Paenibacillus polymyxa SC2, genome GCF_000164985.3 (Bacilli); 7 of 9 orthologous groups of one pathway present.

- NadB, Aspartate oxidase (COG0029; EC 1.4.3.16): PPSC2_RS29020 (WP_013368695.1, 537 aa), PPSC2_RS42475 (WP_013371501.1, 489 aa)
  L-aspartate + O2 = iminosuccinate + H2O2
- NadA, Quinolinate synthase (COG0379; EC 2.5.1.72): PPSC2_RS40150 (WP_013371008.1, 368 aa)
  iminosuccinate + dihydroxyacetone phosphate = quinolinate + phosphate + 2 H2O + H(+)
- NadC, Nicotinate-nucleotide pyrophosphorylase (COG0157; EC 2.4.2.19): PPSC2_RS29025 (WP_013368696.1, 296 aa)
  nicotinate beta-D-ribonucleotide + CO2 + diphosphate = quinolinate + 5-phospho-alpha-D-ribose 1-diphosphate + 2 H(+)
- PncB, Nicotinate phosphoribosyltransferase (COG1488; EC 6.3.4.21): PPSC2_RS39040 (WP_013370765.1, 487 aa), PPSC2_RS55885 (WP_013386004.1, 523 aa)
  5-phospho-alpha-D-ribose 1-diphosphate + nicotinate + ATP + H2O = nicotinate beta-D-ribonucleotide + ADP + phosphate + diphosphate
- NadD, Nicotinate mononucleotide adenylyltransferase (COG1057; EC 2.7.7.18): PPSC2_RS45845 (WP_013372201.1, 196 aa), PPSC2_RS55725 (WP_013386040.1, 206 aa)
  nicotinate beta-D-ribonucleotide + ATP + H(+) = deamido-NAD(+) + diphosphate
- NadE, NAD+ synthase (COG0171; EC 6.3.1.5): PPSC2_RS32580 (WP_013369390.1, 269 aa)
  deamido-NAD(+) + NH4(+) + ATP = AMP + diphosphate + NAD(+) + H(+)
- PncC, Nicotinamide mononucleotide deamidase (COG1546; EC 3.5.1.42): PPSC2_RS38970 (WP_013370752.1, 422 aa)
  beta-nicotinamide D-ribonucleotide + H2O = nicotinate beta-D-ribonucleotide + NH4(+)
Not found in this genome: NadR (COG1056), NadR3 (COG3172)

Pathway or system: NAD biosynthesis.
